A KEGG organism pathway
Organism: Chloroflexus aggregans (Prokaryotes > Bacteria > Chloroflexota > Chloroflexus)
Genes are placed on KEGG's reference pathway by orthology. The organism may not use every step.

Interactions and regulation (reference wiring, genes placed by orthology)
  beta-Lactam antibiotics inhibits Cagg_1188 [mrdA], Cagg_2846 [ftsI] and Cagg_0354 [acrB].
  beta-Lactam antibiotics indirectly activates Cagg_2385 [oppA] group (Cagg_2385 [oppA], Cagg_2384 [oppB], Cagg_2383 [oppC], Cagg_2965 [oppD], Cagg_2964 [oppF]).

Genes
  Cagg_2846: cell division protein FtsI (penicillin-binding protein 3) [K03587; EC 3.4.16.4]
  Cagg_1188: penicillin-binding protein 2 [K05515; EC 3.4.16.4]
  Cagg_2964: oligopeptide/dipeptide ABC transporter, ATPase subunit [K10823]
  Cagg_2385: extracellular solute-binding protein family 5 [K15580]
  Cagg_2384: binding-protein-dependent transport systems inner membrane component [K15581]
  Cagg_2383: binding-protein-dependent transport systems inner membrane component [K15582]
  Cagg_2965: oligopeptide/dipeptide ABC transporter, ATPase subunit [K15583]
  Cagg_0354: multidrug efflux pump [K18138]

This pathway is beta-Lactam resistance - Chloroflexus aggregans.
KEGG pathway cag01501
Class: Human Diseases > Drug resistance: antimicrobial

The beta-lactam antibiotics are the most widely used group of antibiotics, which exert their effect by interfering with the structural crosslinking of peptidoglycans in bacterial cell walls. Over the past decades, a rapid increase in the number of beta-lactam-resistant clinical isolates is observed. Bacterial resistance to beta-lactam antibiotics can be achieved by any of the following strategies: producing inactivating enzymes called beta-lactamases, altering the beta-lactam targets of penicillin-binding proteins (PBPs), reducing transport of beta-lactams into the periplasmic space via changes in porins, and using the mechanisms for exclusion of beta-lactams by way of efflux pumps. Resistance may result from intrinsic properties of organisms, through gene mutations, and through plasmid- and transposon-specified genes.
